# ABC transporters - Fictibacillus enclensis
KEGG pathway fec02010
Organism: Fictibacillus enclensis (Prokaryotes > Bacteria > Bacilli > Fictibacillus)
Derived from the reference map by orthology, which does not show that the pathway is active here.
Only part of this genome's gene assignments is listed here.
Class: Environmental Information Processing > Membrane transport

Interactions and regulation (reference wiring, genes placed by orthology):
  Key: -> activation, -| inhibition, => induced expression, =| repressed expression, --- binding, -+- dissociation, ..> indirect effect, -/- lost interaction, ... state change.
  Orthophosphate is linked to the complex of pstB + pstA + pstC (relation type not given)
  Teichoic acid is linked to tagH (relation type not given)
  Alkanesulfonate is linked to QNH15_06765 [ssuA] (relation type not given)
  4-Amino-5-hydroxymethyl-2-methylpyrimidine/N-Formyl-4-amino-5-aminomethyl-2-methylpyrimidine is linked to QNH15_05735 [thiY] (relation type not given)
  L-Aspartate/L-Glutamate/L-Glutamine is linked to the complex of QNH15_08980 [peb1A] + QNH15_08970 [peb1B] (relation type not given)
  Spermidine/Putrescine is linked to QNH15_18480 [potB] (relation type not given)
  Molybdate is linked to the complex of modB + modA (relation type not given)
  Maltose/Maltodextrin is linked to ugpC (relation type not given)
  Betaine/Choline/L-Proline is linked to opuFB (relation type not given)
  Galactose oligosaccharide/Cyclomaltodextrin/Maltodextrin is linked to ugpC (relation type not given)
  Melibiose/Raffinose/Isomaltotriose is linked to the complex of ugpC + QNH15_11760 [msmG] group (QNH15_11760 [msmG], QNH15_13460 [msmG], QNH15_22440 [msmG], QNH15_22970 [msmG], QNH15_23280 [msmG]) + QNH15_11755 [msmF]/QNH15_13455 [msmF] + QNH15_11795 [msmE]/QNH15_22450 [msmE] (relation type not given)
  Mannitol/D-Sorbitol is linked to ugpC (relation type not given)
  D-Methionine is linked to QNH15_02850 [metN] (relation type not given)
  Sucrose/Maltose/alpha,alpha-Trehalose is linked to ugpC (relation type not given)
  Oligopeptide is linked to the complex of QNH15_06185 [oppF] + QNH15_22540 [oppD] + QNH15_09855 [oppC] + QNH15_09845 [oppA] (relation type not given)
  alpha,alpha-Trehalose/Maltose is linked to the complex of QNH15_13210 [thuF] + QNH15_05120 [thuE]/QNH15_23185 [thuE] (relation type not given)
  Cellobiose is linked to ugpC (relation type not given)
  alpha-1,5-L-Arabinobiose/alpha-1,5-L-Arabinotriose/alpha-1,5-L-Arabinotetraose is linked to ugpC (relation type not given)
  Chitobiose is linked to ugpC (relation type not given)
  D-Glucose/D-Mannose is linked to the complex of ugpC + QNH15_12830 [gtsC] (relation type not given)
  Adenosine/Inosine/Uridine is linked to the complex of QNH15_24195 [bmpA] + QNH15_11405 [nupA] + QNH15_11410 [nupB] (relation type not given)
  D-Xylose is linked to the complex of gguB + xylF (relation type not given)
  Biotin is linked to QNH15_22720 [bioY] (relation type not given)
  Biotin is linked to the complex of QNH15_00865 [ecfT] + QNH15_13630 [ecfA1] + QNH15_22720 [bioY] (relation type not given)

Genes:
  modB (QNH15_04740): molybdate transport system permease protein [K02018]
  modA (QNH15_07045): molybdate transport system substrate-binding protein [K02020]
  pstB (QNH15_15345): phosphate transport system ATP-binding protein [K02036; EC 7.3.2.1]
  pstB (QNH15_15350): phosphate transport system ATP-binding protein [K02036; EC 7.3.2.1]
  pstC (QNH15_15360): phosphate transport system permease protein [K02037]
  pstA (QNH15_15355): phosphate transport system permease protein [K02038]
  QNH15_02850: methionine ABC transporter ATP-binding protein [K02071]
  QNH15_22720: biotin transporter BioY [K03523]
  opuFB (QNH15_06895): osmoprotectant update ABC transporter permease/substrate-binding subunit OpuFB [K05845]
  rbsD (QNH15_24175): D-ribose pyranase [K06726; EC 5.4.99.62]
  QNH15_24195: BMP family ABC transporter substrate-binding protein [K07335]
  tagH (QNH15_21895): teichoic acid transport system ATP-binding protein [K09693; EC 7.5.2.4]
  ftsX (QNH15_21530): cell division transport system permease protein [K09811]
  ftsE (QNH15_21535): cell division transport system ATP-binding protein [K09812]
  QNH15_08980: glutamate ABC transporter substrate-binding protein [K10039]
  QNH15_08970: amino acid ABC transporter permease [K10040]
  ugpC (QNH15_04870): multiple sugar transport system ATP-binding protein [K10112; EC 7.5.2.-]
  QNH15_11795: extracellular solute-binding protein [K10117]
  QNH15_22450: extracellular solute-binding protein [K10117]
  QNH15_11755: sugar ABC transporter permease [K10118]
  QNH15_13455: sugar ABC transporter permease [K10118]
  QNH15_11760: carbohydrate ABC transporter permease [K10119]
  QNH15_13460: carbohydrate ABC transporter permease [K10119]
  QNH15_22440: carbohydrate ABC transporter permease [K10119]
  QNH15_22970: carbohydrate ABC transporter permease [K10119]
  QNH15_23280: carbohydrate ABC transporter permease [K10119]
  QNH15_05120: ABC transporter substrate-binding protein [K10236]
  QNH15_23185: extracellular solute-binding protein [K10236]
  QNH15_13210: sugar ABC transporter permease [K10237]
  xylF (QNH15_24040): D-xylose transport system substrate-binding protein [K10543]
  gguB (QNH15_24030): D-xylose transport system permease protein [K10544]
  chvE (QNH15_22880): putative multiple sugar transport system substrate-binding protein [K10546]
  gguB (QNH15_22870): putative multiple sugar transport system permease protein [K10547]
  gguA (QNH15_22875): putative multiple sugar transport system ATP-binding protein [K10548; EC 7.5.2.-]
  QNH15_06185: ABC transporter ATP-binding protein [K10823]
  QNH15_18480: ABC transporter permease [K11071]
  QNH15_06765: aliphatic sulfonate ABC transporter substrate-binding protein [K15553]
  QNH15_09845: peptide ABC transporter substrate-binding protein [K15580]
  QNH15_09855: ABC transporter permease [K15582]
  QNH15_22540: ABC transporter ATP-binding protein [K15583]
  QNH15_05735: ABC transporter substrate-binding protein [K15598]
  QNH15_00865: energy-coupling factor transporter transmembrane component T [K16785]
  QNH15_13630: energy-coupling factor transporter ATPase [K16786; EC 7.-.-.-]
  QNH15_20295: ABC transporter ATP-binding protein [K16920]
  QNH15_12830: carbohydrate ABC transporter permease [K17317]
  abc-f (QNH15_04005): macrolide transport system ATP-binding/permease protein [K18231]
  abc-f (QNH15_07225): macrolide transport system ATP-binding/permease protein [K18231]
  QNH15_13760: ABC transporter ATP-binding protein [K18887]
  QNH15_13765: ABC transporter ATP-binding protein [K18888]
  QNH15_12110: ABC transporter transmembrane domain-containing protein [K18889]
  QNH15_04825: ABC transporter ATP-binding protein [K18890]
  QNH15_12115: ABC transporter transmembrane domain-containing protein [K18890]
  QNH15_11410: ABC transporter permease [K23535]
  QNH15_11405: ABC transporter ATP-binding protein [K23537]
